Mureine biosynthesis in Persephonella marina EX-H1

Genome GCF_000021565.1 (Aquificota); 11 of 11 orthologous groups present.

- MurA, UDP-N-acetylglucosamine enolpyruvyl transferase (COG0766; EC 2.5.1.7): PERMA_RS00440 (WP_012675312.1, 428 aa)
- MurB, UDP-N-acetylmuramate dehydrogenase (COG0812; 1.3.1.98): PERMA_RS03095 (WP_012676617.1, 288 aa)
- MurC, UDP-N-acetylmuramate-alanine ligase (COG0773; EC 6.3.2.8): PERMA_RS04685 (WP_012675727.1, 459 aa)
- MurD, UDP-N-acetylmuramoylalanine-D-glutamate ligase (COG0771; EC 6.3.2.9): PERMA_RS03110 (WP_012676696.1, 419 aa)
- MurE, UDP-N-acetylmuramyl tripeptide synthase (COG0769; EC 6.3.2.13): PERMA_RS09345 (WP_012675228.1, 491 aa)
- MurF, UDP-N-acetylmuramyl pentapeptide synthase (COG0770; EC 6.3.2.10): PERMA_RS02315 (WP_012676952.1, 440 aa)
- Rfe, UDP-N-acetylmuramyl pentapeptide phosphotransferase/UDP-N-acetylglucosamine-1-phosphate transferase (COG0472; EC 2.7.8.13): PERMA_RS05185 (WP_012676353.1, 355 aa)
- MurG, UDP-N-acetylglucosamine:LPS N-acetylglucosamine transferase (COG0707; EC 2.4.1.227): PERMA_RS03100 (WP_012675517.1, 350 aa)
- MurI, Glutamate racemase (COG0796; EC 5.1.1.3): PERMA_RS04955 (WP_012676972.1, 259 aa)
- DdlA, D-alanine-D-alanine ligase (COG1181; EC 6.3.2.4): PERMA_RS03090 (WP_012675276.1, 303 aa), PERMA_RS06210 (WP_012675657.1, 325 aa)
- Alr, Alanine racemase (COG0787; EC 5.1.1.1): PERMA_RS01675 (WP_012675238.1, 359 aa)
